Protein export - Micrococcus sp. KBS0714
KEGG pathway mick03060
Organism: Micrococcus sp. KBS0714 (Prokaryotes > Bacteria > Actinomycetota > Micrococcus)
Projected from a reference pathway through KEGG orthologs, so not all of it need apply to this organism.
Class: Genetic Information Processing > Folding, sorting and degradation

[Genes]
  secY (B1A86_00008480): preprotein translocase subunit SecY [K03076]
  secE (B1A86_00008645): preprotein translocase subunit SecE [K03073]
  secG (B1A86_00005620): preprotein translocase subunit SecG [K03075]
  secD (B1A86_00006340): protein translocase subunit SecD [K03072]
  secF (B1A86_00006335): protein translocase subunit SecF [K03074]
  B1A86_00006345: preprotein translocase subunit YajC [K03210]
  yidC (B1A86_00011515): membrane protein insertase YidC [K03217]
  secA (B1A86_00007315): preprotein translocase subunit SecA [K03070; EC 7.4.2.8]
  B1A86_00004505: signal recognition particle protein [K03106; EC 3.6.5.4]
  ffs (B1A86_00001130): signal recognition particle sRNA small type [K01983]
  ftsY (B1A86_00004495): signal recognition particle-docking protein FtsY [K03110]
  B1A86_00005905: Sec-independent protein translocase TatA [K03116]
  B1A86_00007710: Sec-independent protein translocase TatB [K03117]
  tatC (B1A86_00005910): twin-arginine translocase subunit TatC [K03118]
  lepB (B1A86_00002495): signal peptidase I [K03100; EC 3.4.21.89]
  lepB (B1A86_00004535): signal peptidase I [K03100; EC 3.4.21.89]
  lepB (B1A86_00004540): signal peptidase I [K03100; EC 3.4.21.89]
  B1A86_00003035: signal peptidase (SPase) II [K03101; EC 3.4.23.36]
  lspA (B1A86_00006715): signal peptidase II [K03101; EC 3.4.23.36]
